# Toll-like receptor signaling pathway - Calonectris borealis (Cory's shearwater)
KEGG pathway cbor04620
Organism: Calonectris borealis (Cory's shearwater) (Eukaryotes > Animals > Birds > other Neoaves)
Projected from a reference pathway through KEGG orthologs, so not all of it need apply to this organism.
Only part of this genome's gene assignments is listed here.
Class: Organismal Systems > Immune system

[Interactions and regulation (reference wiring, genes placed by orthology)]
- 142081785 [TLR1] binds TLR2/142081994 [TLR2].
- TLR2/142081994 [TLR2] activates RAC1 and the complex of MYD88 + TOLLIP + TIRAP.
- RAC1 activates PIK3CA group (PIK3CA, PIK3CB, PIK3CD, PIK3R1, PIK3R3, PIK3R2, 142074900 [PIK3R1_2_3]).
- PIK3CA group indirectly activates AKT2/AKT3/AKT1.
- AKT2/AKT3/AKT1 indirectly activates NFKB1/RELA.
- NFKB1/RELA induces expression of 142093659 [IL1B], IL6, IL12A/IL12B/142081565 [IL12B], 142082324 [IL8]/142082369 [IL8]/142082536 [IL8], 142090718 [CCL5] and 142090719 [CCL4]/142090791 [CCL4].
- LY96 binds TLR4.
- TLR4 activates MYD88 and TICAM2.
- TICAM2 activates TICAM1.
- TICAM1 activates TRAF3 and the complex of TRAF6 + RIPK1.
- The complex of TRAF6 + RIPK1 activates MAP3K7.
- MAP3K7 activates IKBKB, MAP2K3/MAP2K6 and MAP2K4/MAP2K7 by phosphorylation.
- IKBKB phosphorylates NFKBIA.
- NFKBIA inhibits NFKB1/RELA.
- MAP2K4/MAP2K7 phosphorylates MAPK10/MAPK8/MAPK9.
- MAPK10/MAPK8/MAPK9 phosphorylates FOS/JUN.
- FOS/JUN induces expression of 142093659 [IL1B], IL6, IL12A/IL12B/142081565 [IL12B], 142082324 [IL8]/142082369 [IL8]/142082536 [IL8], 142090718 [CCL5] and 142090719 [CCL4]/142090791 [CCL4].
- MAP2K3/MAP2K6 phosphorylates MAPK12 group (MAPK12, MAPK11, MAPK13, MAPK14).
- MAPK12 group activates FOS/JUN.
- TRAF3 activates the complex of TBK1 + IKBKE.
- The complex of TBK1 + IKBKE activates IRF7 by phosphorylation.
- IRF7 induces expression of 142075506 [IFNA] and 142074659 [IFNB] group (142074659 [IFNB], 142074692 [IFNB], 142074712 [IFNB], 142074713 [IFNB], 142074715 [IFNB], 142074742 [IFNB], 142074762 [IFNB], 142074763 [IFNB], 142074764 [IFNB], 142074765 [IFNB], 142074774 [IFNB], 142074775 [IFNB], 142074793 [IFNB], 142074803 [IFNB], 142074804 [IFNB], 142074812 [IFNB], 142074815 [IFNB], 142074898 [IFNB], 142074909 [IFNB], 142074931 [IFNB], 142074932 [IFNB], 142074933 [IFNB], 142074935 [IFNB], 142074936 [IFNB], 142075121 [IFNB], 142075161 [IFNB], 142075229 [IFNB], 142075334 [IFNB], 142075339 [IFNB], 142075374 [IFNB], 142075375 [IFNB], 142075451 [IFNB], 142075473 [IFNB], 142075474 [IFNB], 142075495 [IFNB], 142075496 [IFNB], 142075559 [IFNB], 142075560 [IFNB], 142075565 [IFNB], 142075588 [IFNB], 142075605 [IFNB], 142075606 [IFNB], 142075701 [IFNB], 142075719 [IFNB], 142075720 [IFNB], 142076093 [IFNB]).
- MYD88 activates the complex of IRAK1 + IRAK4 and FADD.
- FADD activates CASP8/142083699 [CASP8].
- The complex of IRAK1 + IRAK4 activates TRAF6.
- TRAF6 activates MAP3K7 and IRF5.
- IRF5 induces expression of 142093659 [IL1B], IL6, IL12A/IL12B/142081565 [IL12B], 142082324 [IL8]/142082369 [IL8]/142082536 [IL8], 142090718 [CCL5], 142075506 [IFNA] and 142074659 [IFNB] group.
- IRF5 is linked to 142090719 [CCL4]/142090791 [CCL4] (relation type not given).
- 142081784 [TLR6] binds TLR2/142081994 [TLR2].
- CD14 activates TLR4.
- The complex of MYD88 + TIRAP activates TRAF6.
- TAB1 binds TAB2 and MAP3K7.
- The complex of IKBKB + CHUK + 142074297 [IKBKG] activates NFKB1.
- RIPK1 inhibits TRAF6.
- MAP3K8 inhibits NFKB1.
- MAP3K8 phosphorylates MAP2K1/MAP2K2.
- MAP2K1/MAP2K2 phosphorylates MAPK1.
- MAPK1 activates FOS/JUN.
- TLR3 activates TICAM1.
- TLR7 binds MYD88.
- MYD88 activates IRAK1.
- IRAK4 binds TRAF6.
- IRAK4 activates IRAK1 by phosphorylation.
- IRAK1 activates IRF7 by phosphorylation.
- TRAF6 activates IRF7 by phosphorylation.
- SPP1 activates IRF7.
- CHUK phosphorylates IRF7.
- 142075506 [IFNA] activates IFNAR1/IFNAR2.
- IFNAR1/IFNAR2 activates JAK1 and TYK2.
- TYK2 activates the complex of STAT2 + STAT1.
- JAK1 activates the complex of STAT2 + STAT1.
- 142074659 [IFNB] group activates IFNAR1/IFNAR2.

[Genes]
- PIK3CA (142085427): (RefSeq) phosphatidylinositol 4,5-bisphosphate 3-kinase catalytic subunit alpha isoform isoform X1 [K00922; EC 2.7.1.153]
- PIK3CB (142085627): (RefSeq) phosphatidylinositol 4,5-bisphosphate 3-kinase catalytic subunit beta isoform [K00922; EC 2.7.1.153]
- PIK3CD (142092416): (RefSeq) phosphatidylinositol 4,5-bisphosphate 3-kinase catalytic subunit delta isoform isoform X1 [K00922; EC 2.7.1.153]
- CTSK (142094310): (RefSeq) cathepsin K [K01371; EC 3.4.22.38]
- FADD (142088229): FAS-associated death domain protein [K02373]
- NFKB1 (142082059): nuclear factor NF-kappa-B p105 subunit [K02580]
- 142074900: phosphoinositide-3-kinase regulatory subunit alpha/beta/delta [K02649]
- PIK3R1 (142075568): phosphoinositide-3-kinase regulatory subunit alpha/beta/delta [K02649]
- PIK3R3 (142084829): phosphoinositide-3-kinase regulatory subunit alpha/beta/delta [K02649]
- PIK3R2 (142093845): phosphoinositide-3-kinase regulatory subunit alpha/beta/delta [K02649]
- RIPK1 (142079066): (RefSeq) receptor-interacting serine/threonine-protein kinase 1 [K02861; EC 2.7.11.1]
- CD40 (142089896): tumor necrosis factor receptor superfamily member 5 [K03160]
- TRAF3 (142082708): TNF receptor-associated factor 3 [K03174]
- TRAF6 (142083152): (RefSeq) TNF receptor-associated factor 6 [K03175; EC 2.3.2.27]
- MAP2K1 (142086579): (RefSeq) dual specificity mitogen-activated protein kinase kinase 1 isoform X1 [K04368; EC 2.7.12.2]
- MAP2K2 (142093834): (RefSeq) dual specificity mitogen-activated protein kinase kinase 2 isoform X1 [K04369; EC 2.7.12.2]
- MAPK1 (142090310): mitogen-activated protein kinase 1 [K04371; EC 2.7.11.24]
- FOS (142082856): proto-oncogene protein c-fos [K04379]
- CD14 (142088562): (RefSeq) monocyte differentiation antigen CD14 [K04391]
- RAC1 (142089123): ras-related C3 botulinum toxin substrate 1 isoform X1 [K04392]
- CASP8 (142083694): (RefSeq) caspase-8 isoform X1 [K04398; EC 3.4.22.61]
- 142083699: caspase-8-like isoform X1 [K04398; EC 3.4.22.61]
- TAB1 (142084389): TAK1-binding protein 1 [K04403]
- TAB2 (142080557): TAK1-binding protein 2 [K04404]
- MAP3K8 (142079581): (RefSeq) mitogen-activated protein kinase kinase kinase 8 isoform X1 [K04415; EC 2.7.11.25]
- MAP3K7 (142080313): mitogen-activated protein kinase kinase kinase 7 isoform X1 [K04427; EC 2.7.11.25]
- MAP2K4 (142091037): (RefSeq) dual specificity mitogen-activated protein kinase kinase 4 isoform X1 [K04430; EC 2.7.12.2]
- MAP2K7 (142073891): (RefSeq) dual specificity mitogen-activated protein kinase kinase 7 isoform X1 [K04431; EC 2.7.12.2]
- MAP2K3 (142089218): (RefSeq) dual specificity mitogen-activated protein kinase kinase 3 isoform X1 [K04432; EC 2.7.12.2]
- MAP2K6 (142090908): (RefSeq) dual specificity mitogen-activated protein kinase kinase 6 [K04433; EC 2.7.12.2]
- MAPK10 (142082128): (RefSeq) mitogen-activated protein kinase 10 isoform X1 [K04440; EC 2.7.11.24]
- MAPK8 (142084235): (RefSeq) mitogen-activated protein kinase 8 isoform X1 [K04440; EC 2.7.11.24]
- MAPK9 (142088872): (RefSeq) mitogen-activated protein kinase 9 isoform X1 [K04440; EC 2.7.11.24]
- MAPK12 (142080718): (RefSeq) mitogen-activated protein kinase 12 [K04441; EC 2.7.11.24]
- MAPK11 (142080720): (RefSeq) mitogen-activated protein kinase 11 [K04441; EC 2.7.11.24]
- MAPK13 (142093232): (RefSeq) mitogen-activated protein kinase 13 isoform X1 [K04441; EC 2.7.11.24]
- MAPK14 (142093233): (RefSeq) mitogen-activated protein kinase 14 isoform X1 [K04441; EC 2.7.11.24]
- JUN (142084735): transcription factor AP-1 [K04448]
- AKT2 (142074065): (RefSeq) RAC-beta serine/threonine-protein kinase [K04456; EC 2.7.11.1]
- AKT3 (142080700): (RefSeq) RAC-gamma serine/threonine-protein kinase [K04456; EC 2.7.11.1]
- AKT1 (142082681): (RefSeq) RAC-alpha serine/threonine-protein kinase [K04456; EC 2.7.11.1]
- CHUK (142084008): (RefSeq) inhibitor of nuclear factor kappa-B kinase subunit alpha isoform X1 [K04467; EC 2.7.11.10]
- 142093659: interleukin 1 beta [K04519]
- MYD88 (142079658): myeloid differentiation primary response protein MyD88 [K04729]
- IRAK1 (142074253): (RefSeq) interleukin-1 receptor-associated kinase 1 isoform X1 [K04730; EC 2.7.11.1]
- IRAK4 (142081435): (RefSeq) interleukin-1 receptor-associated kinase 4 isoform X1 [K04733; EC 2.7.11.1]
- NFKBIA (142082906): NF-kappa-B inhibitor alpha [K04734]
- RELA (142074530): transcription factor p65 [K04735]
- IFNAR1 (142092009): interferon alpha/beta receptor 1 [K05130]
- IFNAR2 (142092015): interferon alpha/beta receptor 2 isoform X1 [K05131]
- 142081785: toll-like receptor 1 [K05398]
- LY96 (142078700): lymphocyte antigen 96 [K05400]
- TLR3 (142077168): (RefSeq) toll-like receptor 3 isoform X1 [K05401]
- TOLLIP (142088062): toll-interacting protein [K05402]
- TIRAP (142092722): toll-interleukin 1 receptor (TIR) domain-containing adaptor protein [K05403]
- TLR7 (142094260): toll-like receptor 7 [K05404]
- IL6 (142079418): LOW QUALITY PROTEIN: interleukin-6 [K05405]
- IL12A (142085642): interleukin-12 subunit alpha [K05406]
- TICAM2 (142075000): TRIF-related adaptor molecule [K05409]
- TBK1 (142081800): (RefSeq) serine/threonine-protein kinase TBK1 [K05410; EC 2.7.11.10]
- 142091120: T-lymphocyte activation antigen CD80-like [K05412]
- CD86 (142089342): T-lymphocyte activation antigen CD86 [K05413]
- 142075506: interferon alpha [K05414]
- 142074659: interferon beta [K05415]
- 142074692: interferon beta [K05415]
- 142074712: interferon beta [K05415]
- 142074713: interferon beta [K05415]
- 142074715: interferon beta [K05415]
- 142074742: interferon beta [K05415]
- 142074762: interferon beta [K05415]
- 142074763: interferon beta [K05415]
- 142074764: interferon beta [K05415]
- 142074765: interferon beta [K05415]
- 142074774: interferon beta [K05415]
- 142074775: interferon beta [K05415]
- 142074793: interferon beta [K05415]
- 142074803: interferon beta [K05415]
- 142074804: interferon beta [K05415]
- 142074812: interferon beta [K05415]
- 142074815: interferon beta [K05415]
- 142074898: interferon beta [K05415]
- 142074909: interferon beta [K05415]
- 142074931: interferon beta [K05415]
- 142074932: interferon beta [K05415]
- 142074933: interferon beta [K05415]
- 142074935: interferon beta [K05415]
- 142074936: interferon beta [K05415]
- 142075121: interferon beta [K05415]
- 142075161: interferon beta [K05415]
- 142075229: interferon beta [K05415]
- 142075334: interferon beta [K05415]
- 142075339: interferon beta [K05415]
- 142075374: interferon beta [K05415]
- 142075375: interferon beta [K05415]
- 142075451: interferon beta [K05415]
- 142075473: interferon beta [K05415]
- 142075474: interferon beta [K05415]
- 142075495: interferon beta [K05415]
- 142075496: interferon beta [K05415]
- 142075559: interferon beta [K05415]
- 142075560: interferon beta [K05415]
- 142075565: interferon beta [K05415]
- 142075588: interferon beta [K05415]
- 142075605: interferon beta [K05415]
- 142075606: interferon beta [K05415]
- 142075701: interferon beta [K05415]
- 142075719: interferon beta [K05415]
- 142075720: interferon beta [K05415]
- 142076093: interferon beta [K05415]
- 142081565: interleukin 12B [K05425]
- IL12B (142088648): interleukin-12 subunit beta [K05425]
- TICAM1 (142093801): toll-like receptor adapter molecule 1 [K05842]
- SPP1 (142082498): secreted phosphoprotein 1 [K06250]
- IKBKB (142093594): (RefSeq) inhibitor of nuclear factor kappa-B kinase subunit beta isoform X1 [K07209; EC 2.7.11.10]
- 142074297: inhibitor of nuclear factor kappa-B kinase subunit gamma [K07210]
- IKBKE (142093063): (RefSeq) inhibitor of nuclear factor kappa-B kinase subunit epsilon [K07211; EC 2.7.11.10]
- IRF5 (142078979): interferon regulatory factor 5 [K09446]
- IRF7 (142088044): interferon regulatory factor 7 [K09447]
- 142082324: interleukin 8 [K10030]
- 142082369: interleukin 8 [K10030]
- 142082536: interleukin 8 [K10030]
- TLR2 (142081993): (RefSeq) toll-like receptor 2 [K10159]
- 142081994: toll-like receptor 2 type-2 [K10159]
- TLR4 (142091334): (RefSeq) toll-like receptor 4 isoform X1 [K10160]
- 142081784: toll-like receptor 1 [K10169]
- JAK1 (142084708): (RefSeq) tyrosine-protein kinase JAK1 isoform X1 [K11217; EC 2.7.10.2]
- TYK2 (142073941): (RefSeq) non-receptor tyrosine-protein kinase TYK2 [K11219; EC 2.7.10.2]
- STAT1 (142083741): signal transducer and activator of transcription 1 [K11220]
- STAT2 (142073781): signal transducer and activator of transcription 2 [K11221]
- 142090718: C-C motif chemokine 5 [K12499]
- 142090719: C-C motif chemokine 4 [K12964]
- 142090791: C-C motif chemokine 4 [K12964]
